EMBL GEMs Thermosulfidibacter takaii ABI70S6: Tyrosine, Tryptophan, and Phenylalanine Metabolism
Organism: Thermosulfidibacter takaii ABI70S6
23 reactions and 27 genes.
The model file names no subsystems; reactions are grouped by the subsystem or pathway that their identifiers have in BiGG, VMH, KEGG or MetaCyc, so a group may be only a fragment of its pathway.

1. 3-deoxy-D-arabino-heptulosonate 7-phosphate synthetase, EC 2.5.1.54
   D-Erythrose 4-phosphate + H2O + Phosphoenolpyruvate -> 2-Dehydro-3-deoxy-D-arabino-heptonate 7-phosphate + Phosphate  (cytosol)

2. 3-dehydroquinate synthase, EC 4.2.3.4
   2-Dehydro-3-deoxy-D-arabino-heptonate 7-phosphate -> 3-Dehydroquinate + Phosphate  (cytosol)
   Genes: WP_068548732.1

3. 3-dehydroquinate dehydratase, irreversible, EC 4.2.1.10
   3-Dehydroquinate -> 3-Dehydroshikimate + H2O  (cytosol)
   Genes: WP_068548736.1

4. Shikimate dehydrogenase, EC 1.1.1.282
   3-Dehydroshikimate + H+ + NADPH <-> NADP+ + Shikimate  (cytosol)
   Genes: WP_068548985.1

5. Shikimate kinase, EC 2.7.1.71
   ATP + Shikimate -> ADP + H+ + Shikimate 5-phosphate  (cytosol)
   Genes: WP_068548732.1

6. 3-phosphoshikimate 1-carboxyvinyltransferase, EC 2.5.1.19
   Phosphoenolpyruvate + Shikimate 5-phosphate <-> 5-O-(1-Carboxyvinyl)-3-phosphoshikimate + Phosphate  (cytosol)
   Genes: WP_068550756.1

7. Chorismate synthase, EC 4.2.3.5
   5-O-(1-Carboxyvinyl)-3-phosphoshikimate -> Chorismate + Phosphate  (cytosol)
   Genes: WP_068548730.1

8. Anthranilate synthase, EC 4.1.3.27
   Chorismate + L-Glutamine -> Anthranilate + L-Glutamate + H+ + Pyruvate  (cytosol)
   Genes: WP_068550313.1 or (WP_068550311.1 and WP_068550313.1)

9. Anthranilate phosphoribosyltransferase, EC 2.4.2.18
   Anthranilate + 5-Phospho-alpha-D-ribose 1-diphosphate -> Diphosphate + N-(5-Phospho-D-ribosyl)anthranilate  (cytosol)
   Genes: WP_068550309.1 or WP_068550313.1

10. Phosphoribosylanthranilate isomerase (irreversible), EC 5.3.1.24
   N-(5-Phospho-D-ribosyl)anthranilate -> 1-(2-Carboxyphenylamino)-1-deoxy-D-ribulose 5-phosphate  (cytosol)
   Genes: WP_070098528.1

11. Indole-3-glycerol-phosphate synthase, EC 4.1.1.48
   1-(2-Carboxyphenylamino)-1-deoxy-D-ribulose 5-phosphate + H+ -> C'-(3-Indolyl)-glycerol 3-phosphate + CO2 + H2O  (cytosol)
   Genes: WP_068550307.1

12. Tryptophan synthase (indoleglycerol phosphate), EC 4.2.1.20
   C'-(3-Indolyl)-glycerol 3-phosphate + L-Serine -> Glyceraldehyde 3-phosphate + H2O + L-Tryptophan  (cytosol)
   Genes: (WP_068548903.1 and WP_068550301.1) or (WP_068550301.1 and WP_068550303.1) or (WP_068548903.1 and WP_068550301.1 and WP_068550303.1)

13. Tryptophan synthase (indoleglycerol phosphate), EC 4.2.1.20
   C'-(3-Indolyl)-glycerol 3-phosphate -> Glyceraldehyde 3-phosphate + Indole  (cytosol)
   Genes: WP_068550301.1

14. Tryptophan synthase (indole), EC 4.2.1.20
   Indole + L-Serine -> H2O + L-Tryptophan  (cytosol)
   Genes: WP_068548903.1 or WP_068550303.1

15. Phenylalanine transaminase, EC 2.6.1.9
   2-Oxoglutarate + L-Phenylalanine <-> L-Glutamate + Phenylpyruvate  (cytosol)
   Genes: WP_068548469.1 or WP_068549494.1 or WP_068549956.1 or WP_068550299.1

16. Tyrosine transaminase, EC 2.6.1.1, 2.6.1.5, 2.6.1.57
   2-Oxoglutarate + L-Tyrosine <-> 3-(4-Hydroxyphenyl)pyruvate + L-Glutamate  (cytosol)
   Genes: WP_068548469.1 or WP_068549494.1 or WP_068550299.1

17. Indolepyruvate ferredoxin oxidoreductase (hydroxyphenylpyvurate)
   3-(4-Hydroxyphenyl)pyruvate + CoA + Ferredoxin (oxidized form 4:2) <-> CO2 + H+ + 4 Hydroxyphenylacetyl CoA C29H42N7O18P3S + Ferredoxin (reduced form 4:2)  (cytosol)
   Genes: (WP_068549182.1 and WP_068549183.1) or (WP_068549235.1 and WP_068549868.1) or (WP_068549687.1 and WP_068549688.1 and WP_068549807.1 and WP_068549808.1)

18. Indolepyruvate ferredoxin oxidoreductase (phenylpyvurate)
   CoA + Phenylpyruvate + Ferredoxin (oxidized form 4:2) <-> CO2 + H+ + Phenylacetyl-CoA + Ferredoxin (reduced form 4:2)  (cytosol)
   Genes: (WP_068549182.1 and WP_068549183.1) or (WP_068549235.1 and WP_068549868.1) or (WP_068549687.1 and WP_068549688.1 and WP_068549807.1 and WP_068549808.1)

19. Indolepyruvate ferredoxin oxidoreductase
   CoA + Indolepyruvate + Ferredoxin (oxidized form 4:2) <-> CO2 + H+ + Ferredoxin (reduced form 4:2) + S-2-(indol-3-yl)acetyl-CoA  (cytosol)
   Genes: (WP_068549182.1 and WP_068549183.1) or (WP_068549235.1 and WP_068549868.1) or (WP_068549687.1 and WP_068549688.1 and WP_068549807.1 and WP_068549808.1)

20. Chorismate mutase, EC 5.4.99.5
   Chorismate -> Prephenate  (cytosol)
   Genes: WP_068549690.1

21. Prephenate dehydrogenase, EC 1.3.1.12
   NAD+ + Prephenate -> 3-(4-Hydroxyphenyl)pyruvate + CO2 + NADH  (cytosol)
   Genes: WP_070098486.1

22. Prephenate dehydratase, EC 4.2.1.91
   H+ + Prephenate -> CO2 + H2O + Phenylpyruvate  (cytosol)
   Genes: WP_068549690.1

23. Indole 3 pyruvate decarboxylase, EC 4.1.1.74
   H+ + Indolepyruvate <-> CO2 + Indole 3 acetaldehyde  (cytosol)